Hypusinylation

Organism: Dictyostelium discoideum
Source: Reactome R-DDI-204626; GO: peptidyl-hypusine biosynthetic process (GO:0008612)

Inferred computationally, by protein orthology, from the curated human pathway; names of forms and residue numbers follow that pathway's proteins.

References, PMID: 16452303

Part of: Gamma carboxylation, hypusinylation, hydroxylation, and arylsulfatase activation

Steps, following the curated links (steps without a link are placed after those that make their inputs):

Step 1. EIF5A(Dhp) + 1,3-diaminopropane <=> EIF5A + spermidine
Inputs: 1,3-diaminopropane + NADH + Dhp-K50-EIF5A + H+
Outputs: EIF5A + NAD + SPM
Compartment: cytosol
Catalysed by: DHPS tetramer, deoxyhypusine synthase activity (EC 2.5.1.46)
Where:
  1,3-diaminopropane = trimethylenediamine
  Dhp-K50-EIF5A: with L-deoxyhypusine at 50
  SPM = spermidine(3+)
  DHPS tetramer = complex of 4 DHPS
References, PMID: 16452303, 12788913

Step 2. EIF5A + spermidine <=> EIF5A(Dhp) + 1,3-diaminopropane
Inputs: EIF5A + NAD + SPM
Outputs: 1,3-diaminopropane + NADH + Dhp-K50-EIF5A + H+
Compartment: cytosol
Catalysed by: DHPS tetramer, deoxyhypusine synthase activity (EC 2.5.1.46)
References, PMID: 7673224, 14622290, 9188485, 16452303
Next: step 3

Step 3. EIF5A(Dhp) + O2 => EIF5A(Hyp)
Inputs: NADH + Dhp-K50-EIF5A + O2 + H+
Outputs: Hyp-K50-EIF5A2 + H2O + NAD
Compartment: cytosol
Catalysed by: DOHH:Fe++, deoxyhypusine monooxygenase activity (EC 1.14.99.29)
Where:
  Hyp-K50-EIF5A2: with hypusine at 50
  DOHH:Fe++ = complex of 2 Fe2+, DOHH (dohh-1)
References, PMID: 16533814, 14622290, 17213197

Genes (3): dhps, dohh-1, eif5a